Fatty acid biosynthesis in Chondrus crispus

Class: Lipid metabolism. Proteins placed by automatic annotation (unreviewed entries).

Member: beta-ketoacyl-[acyl-carrier-protein] synthase III (EC 2.3.1.180). Genes: fabH (CHC_45, M5DDB7)
  malonyl-[ACP] + acetyl-CoA + H(+) = 3-oxobutanoyl-[ACP] + CO2 + CoA [RHEA:12080]
Member: very-long-chain (3R)-3-hydroxyacyl-CoA dehydratase (EC 4.2.1.134). Genes: CHC_T00008580001 (R7QF60)
  a very-long-chain (3R)-3-hydroxyacyl-CoA = a very-long-chain (2E)-enoyl-CoA + H2O [RHEA:45812]
Other members. Genes: accB (CHC_640, M5DDF5), acpP (CHC_655, M5DES4), CHC_T00005797001 (R7QJK1)
